L-methionine biosynthesis via salvage pathway in Photobacterium aquae

Class: Amino-acid biosynthesis. Proteins placed by automatic annotation (unreviewed entries).

Sub-pathway: S-methyl-5-thio-alpha-D-ribose 1-phosphate from S-methyl-5'-thioadenosine (hydrolase route)
Step 1 of 2: adenosylhomocysteine nucleosidase (EC 3.2.2.9); methylthioadenosine nucleosidase (EC 3.2.2.16). Genes: mtnN (ABT56_14650, A0A0J1GXK0)
  S-methyl-5'-thioadenosine + H2O = 5-(methylsulfanyl)-D-ribose + adenine [RHEA:13617]
  5'-deoxyadenosine + H2O = 5-deoxy-D-ribose + adenine [RHEA:29859]
  S-adenosyl-L-homocysteine + H2O = S-(5-deoxy-D-ribos-5-yl)-L-homocysteine + adenine [RHEA:17805]
